Organism: Aspergillus hiratsukae. Proteins placed by automatic annotation (unreviewed entries).

Other members. Genes: CNMCM5793_005260 (A0A8H6PG93), CNMCM5793_001174 (A0A8H6Q0M3), CNMCM5793_006249 (A0A8H6UIL8)

Pathway: sphingolipid metabolism (lipid metabolism) in Aspergillus hiratsukae.
